Glycolysis/gluconeogenesis in Providencia rustigianii DSM 4541
Subsystem of AGORA2 Providencia rustigianii DSM 4541, a genome-scale metabolic model of Providencia rustigianii DSM 4541, version 2.01. It holds 28 reactions and 62 genes.
Reactions are grouped by the subsystem they have in other AGORA2 strains.

1. alcohol dehydrogenase (ethanol) (ALCD2x), EC 1.1.1.1, 1.1.1.71
   Ethanol + Nicotinamide adenine dinucleotide <=> Acetaldehyde + proton + Nicotinamide adenine dinucleotide - reduced  (cytoplasm)
   Genes: 500637.6.peg.2269 or 500637.6.peg.3280 or 500637.6.peg.3667 or 500637.6.peg.6096

2. Aldehyde Dehydrogenase (Acetaldehyde, NAD) (ALDD2x), EC 1.2.1.3, 1.2.1.5
   Acetaldehyde + Water + Nicotinamide adenine dinucleotide => Acetate + 2 proton + Nicotinamide adenine dinucleotide - reduced  (cytoplasm)
   Genes: 500637.6.peg.2272 or 500637.6.peg.2930 or 500637.6.peg.3936 or 500637.6.peg.6093

3. Acetyl Coenzyme A Synthetase (ACS), EC 6.2.1.1
   Acetate + ATP + Coenzyme A => Acetyl-CoA + AMP + Diphosphate  (cytoplasm)
   Genes: (500637.6.peg.1107 and 500637.6.peg.1108) or 500637.6.peg.5252

4. pyruvate dehydrogenase (dihydrolipoamide) reversible (PDHbr), EC 2.3.1.12
   S-Acetyldihydrolipoamide + Coenzyme A <=> Acetyl-CoA + dihydrolipoamide  (cytoplasm)
   Genes: 500637.6.peg.2160 or 500637.6.peg.6206

5. pyruvate dehydrogenase (dihydrolipoamide dehydrogenase) (PDHc), EC 1.8.1.4
   dihydrolipoamide + Nicotinamide adenine dinucleotide => proton + lipoamide + Nicotinamide adenine dinucleotide - reduced  (cytoplasm)
   Genes: 500637.6.peg.2161 or 500637.6.peg.2161 or 500637.6.peg.6205 or 500637.6.peg.6205

6. Thiamin diphosphate carboxylase (THMPPC)
   Acetaldehyde + Thiamine diphosphate <=> Hydroxy ethyl Thiamin diphosphate  (cytoplasm)
   Genes: (500637.6.peg.1561 and 500637.6.peg.1564) or (500637.6.peg.6430 and 500637.6.peg.6433)

7. aldehyde dehydrogenase D glyceraldehyde NAD (ALDD8x)
   D-Glyceraldehyde + Water + Nicotinamide adenine dinucleotide => D-glycerate + 2 proton + Nicotinamide adenine dinucleotide - reduced  (cytoplasm)
   Genes: 500637.6.peg.2272 or 500637.6.peg.2930 or 500637.6.peg.3936 or 500637.6.peg.6093

8. Enolase (ENO), EC 4.2.1.11
   D-Glycerate 2-phosphate <=> Water + Phosphoenolpyruvate  (cytoplasm)
   Genes: 500637.6.peg.2006 or 500637.6.peg.6360

9. Pyruvate Kinase (PYK), EC 2.7.1.40
   ADP + proton + Phosphoenolpyruvate => ATP + Pyruvate  (cytoplasm)
   Genes: 500637.6.peg.2840 or 500637.6.peg.2972 or 500637.6.peg.3896 or 500637.6.peg.4025

10. phosphoenolpyruvate synthase (PPS), EC 2.7.9.2
   ATP + Water + Pyruvate => AMP + 2 proton + Phosphoenolpyruvate + hydrogenphosphate  (cytoplasm)
   Genes: 500637.6.peg.2828 or 500637.6.peg.4037

11. fructose-1-phosphate kinase (FRUK), EC 2.7.1.56
   ATP + D-Fructose 1-phosphate => ADP + D-Fructose 1,6-bisphosphate + proton  (cytoplasm)
   Genes: 500637.6.peg.1791 or 500637.6.peg.5757

12. Fructose-Bisphosphate Aldolase (FBA), EC 4.1.2.13
   D-Fructose 1,6-bisphosphate <=> Dihydroxyacetone phosphate + Glyceraldehyde 3-phosphate  (cytoplasm)
   Genes: 500637.6.peg.195 or 500637.6.peg.6596

13. Triose-Phosphate Isomerase (TPI), EC 5.3.1.1
   Dihydroxyacetone phosphate <=> Glyceraldehyde 3-phosphate  (cytoplasm)
   Genes: 500637.6.peg.502 or 500637.6.peg.7175

14. Glyceraldehyde-3-Phosphate Dehydrogenase (GAPD), EC 1.2.1.12, 1.2.1.59
   Glyceraldehyde 3-phosphate + Nicotinamide adenine dinucleotide + hydrogenphosphate <=> 3-Phospho-D-glyceroyl phosphate + proton + Nicotinamide adenine dinucleotide - reduced  (cytoplasm)
   Genes: 500637.6.peg.3299 or 500637.6.peg.3648

15. Acylphosphatase (ACYP), EC 3.6.1.7
   3-Phospho-D-glyceroyl phosphate + Water => 3-Phospho-D-glycerate + proton + hydrogenphosphate  (cytoplasm)
   Genes: 500637.6.peg.3474 or 500637.6.peg.4286

16. Phosphoglycerate Kinase (PGK), EC 2.7.2.3
   3-Phospho-D-glycerate + ATP <=> 3-Phospho-D-glyceroyl phosphate + ADP  (cytoplasm)
   Genes: 500637.6.peg.194 or 500637.6.peg.6597

17. Phosphoglycerate Mutase (PGM), EC 5.4.2.1, 5.4.2.11, 5.4.2.12
   D-Glycerate 2-phosphate <=> 3-Phospho-D-glycerate  (cytoplasm)
   Genes: 500637.6.peg.2698 or 500637.6.peg.357 or 500637.6.peg.4536 or 500637.6.peg.6733

18. Fructose-Bisphosphatase (FBP), EC 3.1.3.11
   D-Fructose 1,6-bisphosphate + Water => D-Fructose 6-phosphate + hydrogenphosphate  (cytoplasm)
   Genes: 500637.6.peg.2752 or 500637.6.peg.4113 or 500637.6.peg.4811 or 500637.6.peg.621

19. beta-D-Glucose 6-phosphate ketol-isomerase (G6PI3), EC 5.3.1.9
   beta-D-glucose 6-phosphate <=> D-Fructose 6-phosphate  (cytoplasm)
   Genes: 500637.6.peg.2463 or 500637.6.peg.6925

20. Phosphofructokinase (PFK), EC 2.7.1.11
   ATP + D-Fructose 6-phosphate => ADP + D-Fructose 1,6-bisphosphate + proton  (cytoplasm)
   Genes: 500637.6.peg.505 or 500637.6.peg.7178

21. Glucose-6-Phosphate Isomerase (PGI), EC 5.3.1.9
   D-Glucose 6-phosphate <=> D-Fructose 6-phosphate  (cytoplasm)
   Genes: 500637.6.peg.2463 or 500637.6.peg.6925

22. Glucose-1-phosphatase (G1PP), EC 3.1.3.10
   D-Glucose 1-phosphate + Water <=> D-glucose + hydrogenphosphate  (cytoplasm)
   Genes: 500637.6.peg.3487 or 500637.6.peg.4273

23. aldose 1-epimerase (glucose), reversible (GALM1r), EC 5.1.3.3
   beta D-glucose <=> D-glucose  (cytoplasm)
   Genes: 500637.6.peg.1426 or 500637.6.peg.2201 or 500637.6.peg.4929 or 500637.6.peg.6165

24. Hexokinase (D-Glucose:ATP) (HEX1), EC 2.7.1.1, 2.7.1.2
   ATP + D-glucose => ADP + D-Glucose 6-phosphate + proton  (cytoplasm)

25. alpha-D-Glucose 6-phosphate ketol-isomerase (G6PI), EC 5.3.1.9
   D-Glucose 6-phosphate <=> beta-D-glucose 6-phosphate  (cytoplasm)
   Genes: 500637.6.peg.2463 or 500637.6.peg.6925

26. Phosphoglucomutase (PGMT), EC 5.4.2.2, 5.4.2.5, 5.4.2.8
   D-Glucose 1-phosphate <=> D-Glucose 6-phosphate  (cytoplasm)
   Genes: (500637.6.peg.3426 and 500637.6.peg.3427) or 500637.6.peg.4333

27. glucose-1-phosphate adenylyltransferase (GLGC), EC 2.7.7.27
   ATP + D-Glucose 1-phosphate + proton => ADP alpha-D-glucoside(2-) + Diphosphate  (cytoplasm)
   Genes: 500637.6.peg.4702 or 500637.6.peg.730

28. Phosphofructokinase (PFK_2), EC 2.7.1.11
   ATP + D-Tagatose 6-phosphate => ADP + proton + D-Tagatose 1,6-biphosphate  (cytoplasm)
   Genes: 500637.6.peg.1791 or (500637.6.peg.505 and 500637.6.peg.7178) or 500637.6.peg.5757